AGORA2 Parapedobacter koreensis Jip14: Pentose and glucuronate interconversions
Organism: Parapedobacter koreensis Jip14
9 reactions and 11 genes.
Reactions are grouped by the subsystem they have in other AGORA2 strains.

1. 2,5-dioxopentanoate:NADP+ 5-oxidoreductase (25DOPOX), EC 1.2.1.3, 1.2.1.26
   2,5-Dioxopentanoate + H2O + NADP+ <-> 2-Oxoglutarate + 2 H+ + NADPH  (cytoplasm)
   Genes: Parapedobacter_koreensis_Jip14__.RAST.CDS.1159 or Parapedobacter_koreensis_Jip14__.RAST.CDS.1730
   MetaNetX MNXR5727

2. arabinose-5-phosphate isomerase (A5PISO), EC 5.3.1.13
   D-ribulose 5-phosphate(2-) <-> D-Arabinose 5-phosphate  (cytoplasm)
   Genes: Parapedobacter_koreensis_Jip14__.RAST.CDS.3105
   MetaNetX MNXR300

3. glucuronate isomerase (D-glucuronate) (GUI1), EC 5.3.1.12
   D-glucuronate <-> D-Fructuronate  (cytoplasm)
   Genes: Parapedobacter_koreensis_Jip14__.RAST.CDS.4326 or Parapedobacter_koreensis_Jip14__.RAST.CDS.2326
   MetaNetX MNXR2849

4. Mannonate oxidoreductase (MANAO), EC 1.1.1.57
   D-Mannonate + NAD+ <-> D-Fructuronate + H+ + NADH  (cytoplasm)
   Genes: Parapedobacter_koreensis_Jip14__.RAST.CDS.2324
   MetaNetX MNXR3421

5. glucuronate isomerase (D-galacturonate) (GUI2), EC 5.3.1.12
   D-Galacturonate <-> D-Tagaturonate  (cytoplasm)
   Genes: Parapedobacter_koreensis_Jip14__.RAST.CDS.2326 or Parapedobacter_koreensis_Jip14__.RAST.CDS.4326
   MetaNetX MNXR84894

6. tagaturonate reductase (TAGURr), EC 1.1.1.58
   D-Altronate + NAD+ <-> H+ + NADH + D-Tagaturonate  (cytoplasm)
   Genes: Parapedobacter_koreensis_Jip14__.RAST.CDS.4328
   MetaNetX MNXR4977

7. D-mannonate hydrolyase (MNNH), EC 4.2.1.8
   D-Mannonate -> 2-Dehydro-3-deoxy-D-gluconate + H2O  (cytoplasm)
   Genes: Parapedobacter_koreensis_Jip14__.RAST.CDS.2325 or Parapedobacter_koreensis_Jip14__.RAST.CDS.446
   MetaNetX MNXR3617

8. 2-dehydro-3-deoxygluconokinase (DDGLK), EC 2.7.1.178, 2.7.1.45
   2-Dehydro-3-deoxy-D-gluconate + ATP -> 2-Dehydro-3-deoxy-D-gluconate 6-phosphate + ADP + H+  (cytoplasm)
   Genes: Parapedobacter_koreensis_Jip14__.RAST.CDS.993

9. xylose isomerase (XYLI1), EC 5.3.1.5
   aldehydo-D-xylose <-> D-xylulose  (cytoplasm)
   Genes: Parapedobacter_koreensis_Jip14__.RAST.CDS.4484
   MetaNetX MNXR93714